# Lysine degradation - Aureimonas altamirensis
KEGG pathway aalm00310
Organism: Aureimonas altamirensis (Prokaryotes > Bacteria > Alphaproteobacteria > Aureimonas)
Genes are placed on KEGG's reference pathway by orthology. The organism may not use every step.
Only part of this genome's gene assignments is listed here.
Class: Metabolism > Amino acid metabolism

Reactions
  5-Oxopentanoate <=> Glutarate. 5-Oxopentanoate + NAD+ + H2O <=> Glutarate + NADH + H+ (R02401, EC 1.2.1.20). Catalysed by succinate-semialdehyde dehydrogenase / glutarate-semialdehyde dehydrogenase: LUX29_00515, LUX29_01655, LUX29_04295, LUX29_12500, LUX29_13195, LUX29_13480.
  (S)-2-Hydroxyglutarate => 2-Oxoglutarate. (S)-2-Hydroxyglutarate + Quinone <=> 2-Oxoglutarate + Hydroquinone (R12217, EC 1.1.5.13). Catalysed by (S)-2-hydroxyglutarate dehydrogenase: lhgO (LUX29_08905).
  Glutarate => Glutaryl-CoA. Glutarate + Succinyl-CoA <=> Glutaryl-CoA + Succinate (R13035, EC 2.8.3.-). Catalysed by glutaryl-CoA transferase: LUX29_15130.
  Glutaryl-CoA => Crotonoyl-CoA. Glutaryl-CoA + Electron-transferring flavoprotein <=> Crotonoyl-CoA + Reduced electron-transferring flavoprotein + CO2 (R02488, EC 1.3.8.6). Catalysed by glutaryl-CoA dehydrogenase: LUX29_19140.
  Crotonoyl-CoA => (S)-3-Hydroxybutanoyl-CoA. (S)-3-Hydroxybutanoyl-CoA <=> Crotonoyl-CoA + H2O (R03026, EC 4.2.1.17). Catalysed by 3-hydroxyacyl-CoA dehydrogenase / enoyl-CoA hydratase / 3-hydroxybutyryl-CoA epimerase: LUX29_09240, LUX29_18775.
  (S)-3-Hydroxybutanoyl-CoA <=> Acetoacetyl-CoA. (S)-3-Hydroxybutanoyl-CoA + NAD+ <=> Acetoacetyl-CoA + NADH + H+ (R01975, EC 1.1.1.35). Catalysed by 3-hydroxyacyl-CoA dehydrogenase / enoyl-CoA hydratase / 3-hydroxybutyryl-CoA epimerase: LUX29_09240, LUX29_18775.
  Acetoacetyl-CoA => Acetyl-CoA. 2 Acetyl-CoA <=> CoA + Acetoacetyl-CoA (R00238, EC 2.3.1.9). Catalysed by acetyl-CoA C-acetyltransferase: LUX29_02620, LUX29_09235, LUX29_18770, LUX29_20765.
  L-Pipecolate => (S)-2,3,4,5-Tetrahydropyridine-2-carboxylate. (S)-2,3,4,5-Tetrahydropyridine-2-carboxylate <=> L-Pipecolate (R08414). Catalysed by L-pipecolate oxidase: LUX29_03165.
  L-2-Aminoadipate 6-semialdehyde <=> L-2-Aminoadipate (R13037). Catalysed by L-aminoadipate-semialdehyde dehydrogenase: LUX29_03170.
  [Dihydrolipoyllysine-residue succinyltransferase] S-glutaryldihydrolipoyllysine => Glutaryl-CoA. Glutaryl-CoA + Enzyme N6-(dihydrolipoyl)lysine <=> CoA + [Dihydrolipoyllysine-residue succinyltransferase] S-glutaryldihydrolipoyllysine (R02571, EC 2.3.1.61). Catalysed by 2-oxoglutarate dehydrogenase E2 component (dihydrolipoamide succinyltransferase): odhB (LUX29_02845).
  Enzyme N6-(dihydrolipoyl)lysine => Enzyme N6-(lipoyl)lysine. Enzyme N6-(dihydrolipoyl)lysine + NAD+ <=> Enzyme N6-(lipoyl)lysine + NADH + H+ (R07618, EC 1.8.1.4). Catalysed by dihydrolipoyl dehydrogenase: lpdA (LUX29_02860), lpdA (LUX29_14865).
  D-Lysine <=> 6-Amino-2-oxohexanoate. D-Lysine + 2-Oxo acid <=> 6-Amino-2-oxohexanoate + D-Amino acid (R02851, EC 2.6.1.21). Catalysed by D-alanine transaminase: LUX29_17465.
